Organism: Spirodela polyrhiza
Source: MapMan bin assignment (PLAZA 5.0)

Genes assigned to this bin (1):
- Spipo4G0051300

MapMan bin: Cytoskeleton organisation > microfilament network > actin polymerisation > Arp2/3 actin polymerization initiation complex > component ArpC4
Identifier: 20.2.2.1.6
Parent bin: Cytoskeleton organisation > microfilament network > actin polymerisation > Arp2/3 actin polymerization initiation complex
